Terpenoid backbone biosynthesis - Sulfitobacter alexandrii
KEGG pathway suam00900
Organism: Sulfitobacter alexandrii (Prokaryotes > Bacteria > Alphaproteobacteria > Sulfitobacter)
Projected from a reference pathway through KEGG orthologs, so not all of it need apply to this organism.
Class: Metabolism > Metabolism of terpenoids and polyketides

Terpenoids, also known as isoprenoids, are a large class of natural products consisting of isoprene (C5) units. There are two biosynthetic pathways, the mevalonate pathway and the non-mevalonate pathway or the MEP/DOXP pathway, for the terpenoid building blocks: isopentenyl diphosphate (IPP) and dimethylallyl diphosphate (DMAPP). The action of prenyltransferases then generates higher-order building blocks: geranyl diphosphate (GPP), farsenyl diphosphate (FPP), and geranylgeranyl diphosphate (GGPP), which are the precursors of monoterpenoids (C10), sesquiterpenoids (C15), and diterpenoids (C20), respectively. Condensation of these building blocks gives rise to the precursors of sterols (C30) and carotenoids (C40). The MEP/DOXP pathway is absent in higher animals and fungi, but in green plants the MEP/DOXP and mevalonate pathways co-exist in separate cellular compartments. The MEP/DOXP pathway, operating in the plastids, is responsible for the formation of essential oil monoterpenes and linalyl acetate, some sesquiterpenes, diterpenes, and carotenoids and phytol. The mevalonate pathway, operating in the cytosol, gives rise to triterpenes, sterols, and most sesquiterpenes.

C5 isoprenoid biosynthesis, non-mevalonate pathway (module M00096, complete in this genome)
(1) D-Glyceraldehyde 3-phosphate + Pyruvate <=> 1-Deoxy-D-xylulose 5-phosphate. Pyruvate + D-Glyceraldehyde 3-phosphate <=> 1-Deoxy-D-xylulose 5-phosphate + CO2 (R05636, EC 2.2.1.7). Catalysed by 1-deoxy-D-xylulose-5-phosphate synthase: BOO69_00485, BOO69_19365.
(2) 1-Deoxy-D-xylulose 5-phosphate => 2-C-Methyl-D-erythritol 4-phosphate. 2-C-Methyl-D-erythritol 4-phosphate + NADP+ <=> 1-Deoxy-D-xylulose 5-phosphate + NADPH + H+ (R05688, EC 1.1.1.267). Catalysed by 1-deoxy-D-xylulose-5-phosphate reductoisomerase: BOO69_09240.
(3) 2-C-Methyl-D-erythritol 4-phosphate => 4-(Cytidine 5'-diphospho)-2-C-methyl-D-erythritol. 2-C-Methyl-D-erythritol 4-phosphate + CTP <=> 4-(Cytidine 5'-diphospho)-2-C-methyl-D-erythritol + Diphosphate (R05633, EC 2.7.7.60). Catalysed by 2-C-methyl-D-erythritol 4-phosphate cytidylyltransferase / 2-C-methyl-D-erythritol 2,4-cyclodiphosphate synthase: BOO69_07720.
(4) 4-(Cytidine 5'-diphospho)-2-C-methyl-D-erythritol => 2-Phospho-4-(cytidine 5'-diphospho)-2-C-methyl-D-erythritol. 4-(Cytidine 5'-diphospho)-2-C-methyl-D-erythritol + ATP <=> 2-Phospho-4-(cytidine 5'-diphospho)-2-C-methyl-D-erythritol + ADP (R05634, EC 2.7.1.148). Catalysed by 4-diphosphocytidyl-2-C-methyl-D-erythritol kinase: BOO69_03795.
(5) 2-Phospho-4-(cytidine 5'-diphospho)-2-C-methyl-D-erythritol => 2-C-Methyl-D-erythritol 2,4-cyclodiphosphate. 2-Phospho-4-(cytidine 5'-diphospho)-2-C-methyl-D-erythritol <=> 2-C-Methyl-D-erythritol 2,4-cyclodiphosphate + CMP (R05637, EC 4.6.1.12). Catalysed by 2-C-methyl-D-erythritol 4-phosphate cytidylyltransferase / 2-C-methyl-D-erythritol 2,4-cyclodiphosphate synthase: BOO69_07720.
(6) 2-C-Methyl-D-erythritol 2,4-cyclodiphosphate => 1-Hydroxy-2-methyl-2-butenyl 4-diphosphate. 2-C-Methyl-D-erythritol 2,4-cyclodiphosphate + 2 Reduced ferredoxin <=> 1-Hydroxy-2-methyl-2-butenyl 4-diphosphate + H2O + 2 Oxidized ferredoxin (R08689, EC 1.17.7.1). Catalysed by (E)-4-hydroxy-3-methylbut-2-enyl-diphosphate synthase: BOO69_09840. Alternatively: 1-Hydroxy-2-methyl-2-butenyl 4-diphosphate + H2O + Oxidized flavodoxin <=> 2-C-Methyl-D-erythritol 2,4-cyclodiphosphate + Reduced flavodoxin (R10859, EC 1.17.7.3). Catalysed by (E)-4-hydroxy-3-methylbut-2-enyl-diphosphate synthase: BOO69_09840.
(7) 1-Hydroxy-2-methyl-2-butenyl 4-diphosphate => Isopentenyl diphosphate. 1-Hydroxy-2-methyl-2-butenyl 4-diphosphate + 2 Reduced ferredoxin + 2 H+ <=> Isopentenyl diphosphate + 2 Oxidized ferredoxin + H2O (R05884, EC 1.17.7.4). Catalysed by 4-hydroxy-3-methylbut-2-en-1-yl diphosphate reductase: BOO69_01640.
(8) Isopentenyl diphosphate <=> Dimethylallyl diphosphate (R01123, EC 5.3.3.2). Catalysed by isopentenyl-diphosphate Delta-isomerase: BOO69_19360.

C10-C20 isoprenoid biosynthesis, bacteria (module M00364, complete in this genome)
(1) Dimethylallyl diphosphate + Isopentenyl diphosphate => Geranyl diphosphate. Dimethylallyl diphosphate + Isopentenyl diphosphate <=> Diphosphate + Geranyl diphosphate (R01658, EC 2.5.1.1). Catalysed by geranylgeranyl diphosphate synthase, type II: BOO69_19425.
(2) Geranyl diphosphate + Isopentenyl diphosphate => trans,trans-Farnesyl diphosphate. Geranyl diphosphate + Isopentenyl diphosphate <=> Diphosphate + trans,trans-Farnesyl diphosphate (R02003, EC 2.5.1.10). Catalysed by geranylgeranyl diphosphate synthase, type II: BOO69_19425.
(3) trans,trans-Farnesyl diphosphate + Isopentenyl diphosphate => Geranylgeranyl diphosphate. trans,trans-Farnesyl diphosphate + Isopentenyl diphosphate <=> Diphosphate + Geranylgeranyl diphosphate (R02061, EC 2.5.1.29). Catalysed by geranylgeranyl diphosphate synthase, type II: BOO69_19425.

Further reactions
- Acetyl-CoA <=> Acetoacetyl-CoA. 2 Acetyl-CoA <=> CoA + Acetoacetyl-CoA (R00238, EC 2.3.1.16, 2.3.1.9). Catalysed by acetyl-CoA C-acetyltransferase: BOO69_02375, BOO69_04350, BOO69_15075, BOO69_15785, BOO69_16590, BOO69_17580, BOO69_03155.
- 1-Hydroxy-2-methyl-2-butenyl 4-diphosphate => Dimethylallyl diphosphate. Dimethylallyl diphosphate + 2 Oxidized ferredoxin + H2O <=> 1-Hydroxy-2-methyl-2-butenyl 4-diphosphate + 2 Reduced ferredoxin + 2 H+ (R08210, EC 1.17.7.4). Catalysed by 4-hydroxy-3-methylbut-2-en-1-yl diphosphate reductase: BOO69_01640.
- trans,trans-Farnesyl diphosphate => di-trans,poly-cis-Undecaprenyl diphosphate. trans,trans-Farnesyl diphosphate + 8 Isopentenyl diphosphate <=> di-trans,poly-cis-Undecaprenyl diphosphate + 8 Diphosphate (R06447, EC 2.5.1.31). Catalysed by undecaprenyl diphosphate synthase: BOO69_09250.
- trans,trans-Farnesyl diphosphate => all-trans-Octaprenyl diphosphate. trans,trans-Farnesyl diphosphate + 5 Isopentenyl diphosphate <=> all-trans-Octaprenyl diphosphate + 5 Diphosphate (R09248, EC 2.5.1.90). Catalysed by octaprenyl-diphosphate synthase: BOO69_03800.
- Geranylgeranyl diphosphate => Phytyl diphosphate. Geranylgeranyl diphosphate + 3 H+ + 3 NADPH <=> Phytyl diphosphate + 3 NADP+ (R02063, EC 1.3.1.83). Catalysed by geranylgeranyl diphosphate/geranylgeranyl-bacteriochlorophyllide a reductase: BOO69_19355.

Compounds on the reference map, across all species
Pyruvate; Acetyl-CoA; D-Glyceraldehyde 3-phosphate; Isopentenyl diphosphate; Dimethylallyl diphosphate; Acetoacetyl-CoA; Geranyl diphosphate; Geranylgeranyl diphosphate; (S)-3-Hydroxy-3-methylglutaryl-CoA; (R)-Mevalonate; trans,trans-Farnesyl diphosphate; (R)-5-Phosphomevalonate; (2E,6E)-Farnesol; (R)-5-Diphosphomevalonate; all-trans-Hexaprenyl diphosphate; cis-1,4-Polyisoprene; 2-trans,6-trans-Farnesal; all-trans-Nonaprenyl diphosphate; all-trans-Octaprenyl diphosphate; all-trans-Heptaprenyl diphosphate; Protein C-terminal S-farnesyl-L-cysteine; di-trans,poly-cis-Undecaprenyl diphosphate; Protein C-terminal S-farnesyl-L-cysteine methyl ester; Phytyl diphosphate; ditrans,polycis-Polyprenyl diphosphate; Polyprenol; 2-C-Methyl-D-erythritol 4-phosphate; 4-(Cytidine 5'-diphospho)-2-C-methyl-D-erythritol; 2-Phospho-4-(cytidine 5'-diphospho)-2-C-methyl-D-erythritol; 1-Deoxy-D-xylulose 5-phosphate; 2-C-Methyl-D-erythritol 2,4-cyclodiphosphate; 1-Hydroxy-2-methyl-2-butenyl 4-diphosphate; Isoprene; 2-cis,6-trans-Farnesyl diphosphate; all-trans-Decaprenyl diphosphate; trans,octacis-Decaprenyl diphosphate; Farnesylcysteine; 2-cis,6-cis-Farnesyl diphosphate; tritrans,heptacis-Undecaprenyl diphosphate; trans,polycis-Polyprenyl diphosphate; S-Farnesyl protein; trans,trans-Farnesyl phosphate; Isopentenyl phosphate; (R)-Mevalonate 3-phosphate; (R)-Mevalonate 3,5-bisphosphate; trans-Anhydromevalonate 5-phosphate

Modules complete in this genome
- C10-C20 isoprenoid biosynthesis, bacteria (M00364)
- C5 isoprenoid biosynthesis, non-mevalonate pathway (M00096)

Related pathways
- Glycolysis / Gluconeogenesis; Ubiquinone and other terpenoid-quinone biosynthesis; Cysteine and methionine metabolism; Carotenoid biosynthesis
